Pathway: Fatty acid degradation - Kineothrix sedimenti
KEGG pathway ksi00071
Organism: Kineothrix sedimenti (Prokaryotes > Bacteria > Clostridia > Kineothrix)
Derived from the reference map by orthology, which does not show that the pathway is active here.
Only part of this genome's gene assignments is listed here.
Class: Metabolism > Lipid metabolism

Reactions
  3-Oxohexanoyl-CoA <=> Butanoyl-CoA + Acetyl-CoA. Acetyl-CoA + Butanoyl-CoA <=> CoA + 3-Oxohexanoyl-CoA (R01177, EC 2.3.1.9). Catalysed by acetyl-CoA C-acetyltransferase: V6984_04920.
  Acetoacetyl-CoA <=> Acetyl-CoA. 2 Acetyl-CoA <=> CoA + Acetoacetyl-CoA (R00238, EC 2.3.1.9). Catalysed by acetyl-CoA C-acetyltransferase: V6984_04920.
  Primary alcohol <=> Aldehyde. Primary alcohol + NAD+ <=> Aldehyde + NADH + H+ (R00623, EC 1.1.1.1). Catalysed by acetaldehyde dehydrogenase / alcohol dehydrogenase: adhE (V6984_15450).
